Organism: Candidatus Kurthia intestinigallinarum. Proteins placed by automatic annotation (unreviewed entries).

Member: pyridoxal 5'-phosphate synthase (glutamine hydrolyzing) (EC 4.3.3.6). Genes: pdxS (QI30_00345, A0A433RYU8)
  aldehydo-D-ribose 5-phosphate + D-glyceraldehyde 3-phosphate + L-glutamine = pyridoxal 5'-phosphate + L-glutamate + phosphate + 3 H2O + H(+) [RHEA:31507]
Member: pyridoxal 5'-phosphate synthase (glutamine hydrolyzing) (EC 4.3.3.6); glutaminase (EC 3.5.1.2). Genes: pdxT (QI30_00340, A0A433RYP2)
  aldehydo-D-ribose 5-phosphate + D-glyceraldehyde 3-phosphate + L-glutamine = pyridoxal 5'-phosphate + L-glutamate + phosphate + 3 H2O + H(+) [RHEA:31507]
  L-glutamine + H2O = L-glutamate + NH4(+) [RHEA:15889]

Pathway: pyridoxal 5'-phosphate biosynthesis (cofactor biosynthesis) in Candidatus Kurthia intestinigallinarum.
